Organism: Otolemur garnettii. Proteins placed by automatic annotation (unreviewed entries).

Member: diphthine--ammonia ligase (EC 6.3.1.14). Genes: LOC100958823 (H0XPD7)
  diphthine-[translation elongation factor 2] + NH4(+) + ATP = diphthamide-[translation elongation factor 2] + AMP + diphosphate + H(+) [RHEA:19753]
Member: 2-(3-amino-3-carboxypropyl)histidine synthase (EC 2.5.1.108). Genes: DPH1 (H0WU30)
  L-histidyl-[translation elongation factor 2] + S-adenosyl-L-methionine = 2-[(3S)-amino-3-carboxypropyl]-L-histidyl-[translation elongation factor 2] + S-methyl-5'-thioadenosine + H(+) [RHEA:36783]
Member: diphthine methyl ester synthase (EC 2.1.1.314). Genes: DPH5 (H0XCA7)
  2-[(3S)-amino-3-carboxypropyl]-L-histidyl-[translation elongation factor 2] + 4 S-adenosyl-L-methionine = diphthine methyl ester-[translation elongation factor 2] + 4 S-adenosyl-L-homocysteine + 3 H(+) [RHEA:42652]
Other members. Genes: DPH2 (H0WI18)

Pathway: peptidyl-diphthamide biosynthesis (protein modification) in Otolemur garnettii.
